Phosphatidylethanolamine biosynthesis in Rhizopogon vinicolor AM-OR11-026

Class: Phospholipid metabolism. Proteins placed by automatic annotation (unreviewed entries).

Sub-pathway: phosphatidylethanolamine from CDP-diacylglycerol
Step 2 of 2: phosphatidylserine decarboxylase (EC 4.1.1.65). Genes: PSD2 (K503DRAFT_276257, A0A1B7MW56), PSD1 (K503DRAFT_767917, A0A1B7N8L1)
  a 1,2-diacyl-sn-glycero-3-phospho-L-serine + H(+) = a 1,2-diacyl-sn-glycero-3-phosphoethanolamine + CO2 [RHEA:20828]

Not placed at a step:
Other members. Genes: K503DRAFT_702657 (A0A1B7MHK8), K503DRAFT_847325 (A0A1B7NE71)
